Organism: Homo sapiens
Evidence: text mining, prediction, high-throughput screens or automatic expansion of pathway diagrams; not curated as such by hand

Text-mined or predicted regulation:
Transcription factors without a cited paper, each regulates transcription of [this gene product]: CEBPG, STAT5B [ReMap, DoRothEA confidence D]; EGR1, FOXA1, GATA2 [PAZAR, DoRothEA confidence D]; RUNX1 [HOCOMOCO, JASPAR, PAZAR, DoRothEA confidence C]

Target: HHLA2
Identifier: Q9UM44
Protein name: HERV-H LTR-associating protein 2